Pentose phosphate pathway in Rubrivivax rivuli

Class: Carbohydrate degradation. Proteins placed by automatic annotation (unreviewed entries).

Sub-pathway: D-ribose 5-phosphate from D-ribulose 5-phosphate (non-oxidative stage)
Step 1 of 1: ribose-5-phosphate isomerase (EC 5.3.1.6). Genes: rpiA (EOE66_14400, A0A437REX6)
  aldehydo-D-ribose 5-phosphate = D-ribulose 5-phosphate [RHEA:14657]

Sub-pathway: D-glyceraldehyde 3-phosphate and beta-D-fructose 6-phosphate from D-ribose 5-phosphate and D-xylulose 5-phosphate (non-oxidative stage)
Step 2 of 3: transaldolase (EC 2.2.1.2). Genes: tal (EOE66_07130, A0A437RL45)
  D-sedoheptulose 7-phosphate + D-glyceraldehyde 3-phosphate = D-erythrose 4-phosphate + beta-D-fructose 6-phosphate [RHEA:17053]

Sub-pathway: D-ribulose 5-phosphate from D-glucose 6-phosphate (oxidative stage)
Step 1 of 3: glucose-6-phosphate dehydrogenase (NADP(+)) (EC 1.1.1.49); glucose-6-phosphate dehydrogenase [NAD(P)(+)] (EC 1.1.1.363). Genes: zwf (EOE66_06760, A0A437RKY5)
  D-glucose 6-phosphate + NADP(+) = 6-phospho-D-glucono-1,5-lactone + NADPH + H(+) [RHEA:15841]
